Pathway: Toluene degradation - Methanosarcina mazei C16
KEGG pathway mmac00623
Organism: Methanosarcina mazei C16 (Prokaryotes > Archaea > Methanobacteriota > Methanosarcina)
Projected from a reference pathway through KEGG orthologs, so not all of it need apply to this organism.
Class: Metabolism > Xenobiotics biodegradation and metabolism

[Reactions]
* 3-Chloro-2-methyldienelactone => 3-Chloro-2-methylmaleylacetate. 3-Chloro-2-methyldienelactone + H2O <=> 3-Chloro-2-methylmaleylacetate (R09220, EC 3.1.1.45). Catalysed by carboxymethylenebutenolidase: MSMAC_2180.
* 2-Chloro-5-methyl-cis-dienelactone => 2-Chloro-5-methylmaleylacetate. 2-Chloro-5-methyl-cis-dienelactone + H2O <=> 2-Chloro-5-methylmaleylacetate (R09222, EC 3.1.1.45). Catalysed by carboxymethylenebutenolidase: MSMAC_2180.
